Lipoic acid metabolism - Tepidibacter hydrothermalis
KEGG pathway thyr00785
Organism: Tepidibacter hydrothermalis (Prokaryotes > Bacteria > Clostridia > Tepidibacter)
Genes are placed on KEGG's reference pathway by orthology. The organism may not use every step.
Class: Metabolism > Metabolism of cofactors and vitamins

Glycine cleavage system (module M00621, complete in this genome)
1. Glycine + Lipoylprotein <=> [Protein]-S8-aminomethyldihydrolipoyllysine + CO2 (R03425, EC 1.4.4.2). Catalysed by glycine cleavage system P protein (glycine dehydrogenase) subunit 1: gcvPA (P4S50_10965); glycine cleavage system P protein (glycine dehydrogenase) subunit 2: gcvPB (P4S50_10960).
2. [Protein]-S8-aminomethyldihydrolipoyllysine + Tetrahydrofolate <=> Dihydrolipoylprotein + 5,10-Methylenetetrahydrofolate + Ammonia (R04125, EC 2.1.2.10). Catalysed by glycine cleavage system T protein (aminomethyltransferase): gcvT (P4S50_10975).
3. Dihydrolipoylprotein <=> Lipoylprotein. Dihydrolipoylprotein + NAD+ <=> Lipoylprotein + NADH + H+ (R03815, EC 1.8.1.4). Catalysed by dihydrolipoyl dehydrogenase: lpdA (P4S50_02460), P4S50_13300, lpdA (P4S50_13895).
4. From the substrate of step 2: Glycine + Tetrahydrofolate => Ammonia + 5,10-Methylenetetrahydrofolate. Glycine + Tetrahydrofolate + NAD+ <=> 5,10-Methylenetetrahydrofolate + Ammonia + CO2 + NADH + H+ (R01221, EC 1.4.1.27). Catalysed by glycine cleavage system P protein (glycine dehydrogenase) subunit 1: gcvPA; glycine cleavage system P protein (glycine dehydrogenase) subunit 2: gcvPB; dihydrolipoyl dehydrogenase: lpdA, P4S50_13300; glycine cleavage system T protein (aminomethyltransferase): gcvT; glycine cleavage system H protein: gcvH (P4S50_10970), gcvH (P4S50_13865).

Further reactions
- Octanoyl-[acp] => [Glycine cleavage system H]-N6-octanoyl-L-lysine. Octanoyl-[acp] + Glycine cleavage system H <=> [Glycine cleavage system H]-N6-octanoyl-L-lysine + Acyl-carrier protein (R12428, EC 2.3.1.181). Catalysed by lipoyl(octanoyl) transferase: P4S50_13845.
- Enzyme N6-(dihydrolipoyl)lysine <=> Enzyme N6-(lipoyl)lysine. Enzyme N6-(dihydrolipoyl)lysine + NAD+ <=> Enzyme N6-(lipoyl)lysine + NADH + H+ (R07618, EC 1.8.1.4). Catalysed by dihydrolipoyl dehydrogenase: lpdA, P4S50_13300.
- [Glycine cleavage system H]-N6-octanoyl-L-lysine <=> Dihydrolipoylprotein (R12691). Catalysed by lipoyl synthase: P4S50_13855; lipoyl synthase: P4S50_13850.
- (R)-Lipoate => Lipoyl-AMP. ATP + (R)-Lipoate <=> Diphosphate + Lipoyl-AMP (R07770, EC 6.3.1.20). Catalysed by lipoate---protein ligase: P4S50_02465.
- Octanoic acid => [Lipoyl-carrier protein E2]-N6-octanoyl-L-lysine. ATP + Octanoic acid + Lipoyl-carrier protein E2 <=> [Lipoyl-carrier protein E2]-N6-octanoyl-L-lysine + AMP + Diphosphate (R12429, EC 6.3.1.20). Catalysed by lipoate---protein ligase: P4S50_02465.
- (R)-Lipoate => Lipoylprotein. ATP + (R)-Lipoate + Glycine cleavage system H <=> Lipoylprotein + AMP + Diphosphate (R12433, EC 6.3.1.20). Catalysed by lipoate---protein ligase: P4S50_02465.
- Dihydrolipoate => Dihydrolipoyl-AMP. ATP + Dihydrolipoate <=> Dihydrolipoyl-AMP + Diphosphate (R12434). Catalysed by lipoate---protein ligase: P4S50_02465.
- (R)-Lipoate => Enzyme N6-(lipoyl)lysine. ATP + (R)-Lipoate + Lipoyl-carrier protein E2 <=> Enzyme N6-(lipoyl)lysine + AMP + Diphosphate (R12449, EC 6.3.1.20). Catalysed by lipoate---protein ligase: P4S50_02465.

Modules complete in this genome
- Glycine cleavage system (M00621)
- Pyruvate oxidation, pyruvate => acetyl-CoA (M00307)
